UMP biosynthesis via salvage pathway in Rhagologus leucostigma

Class: Pyrimidine metabolism. Proteins placed by automatic annotation (unreviewed entries).

Sub-pathway: UMP from uridine
Step 1 of 1: uridine/cytidine kinase (EC 2.7.1.48). Genes: Uckl1_0 (RHALEU_R03704, A0A7K8BNW3), Uckl1_1 (RHALEU_R06814, A0A7K8BXQ5), Uck2 (RHALEU_R08008, A0A7K8BZP0), Uck1 (RHALEU_R02283, A0A7K8C730)
  cytidine + ATP = CMP + ADP + H(+) [RHEA:24674]
  uridine + ATP = UMP + ADP + H(+) [RHEA:16825]

Sub-pathway: uracil from uridine (phosphorylase route)
Step 1 of 1: uridine phosphorylase (EC 2.4.2.3); pyrimidine-nucleoside phosphorylase (EC 2.4.2.2). Genes: Upp2 (RHALEU_R01080, A0A7K8BHA7), Upp1 (RHALEU_R00140, A0A7K8C8A3)
  uridine + phosphate = alpha-D-ribose 1-phosphate + uracil [RHEA:24388]
